Organism: Amborella trichopoda
Source: MapMan bin assignment (PLAZA 5.0)

Biotin subunit (2):
ATR0307G055, ATR0626G336

Biotin carboxyl carrier subunit (2):
ATR0215G023, ATR0064G004

Regulatory subunit (2):
ATR1156G063, ATR0594G024

MapMan bin: Lipid metabolism > fatty acid biosynthesis > acetyl-CoA carboxylation > polymeric acetyl-CoA carboxylase complex > BC-BCCP-BADC subcomplex
Identifier: 5.1.3.2.3
Parent bin: Lipid metabolism > fatty acid biosynthesis > acetyl-CoA carboxylation > polymeric acetyl-CoA carboxylase complex
Child terms with annotated genes: Lipid metabolism > fatty acid biosynthesis > acetyl-CoA carboxylation > polymeric acetyl-CoA carboxylase complex > BC-BCCP-BADC subcomplex > biotin carboxylase subunit (BC) (2); Lipid metabolism > fatty acid biosynthesis > acetyl-CoA carboxylation > polymeric acetyl-CoA carboxylase complex > BC-BCCP-BADC subcomplex > biotin carboxyl carrier subunit (BCCP) (2); Lipid metabolism > fatty acid biosynthesis > acetyl-CoA carboxylation > polymeric acetyl-CoA carboxylase complex > BC-BCCP-BADC subcomplex > regulatory subunit (BADC) (2)
